Receptor: Pag.B04G001938.3.v3.1
Organism: Populus alba x Populus glandulosa

Ligands in cell-cell communication lists:
Pag.A01G003762.1.v3.1: listed by PlantPhoneDB; from orthologs
Pag.B01G003457.2.v3.1: listed by PlantPhoneDB; from orthologs
Pag.B01G003457.3.v3.1: listed by PlantPhoneDB; from orthologs
Pag.B01G003457.4.v3.1: listed by PlantPhoneDB; from orthologs
Pag.B01G004781.2.v3.1: listed by PlantPhoneDB; from orthologs